Target: Pkdrej
Organism: Rattus norvegicus (translated from human by orthology)
Evidence: text mining, prediction, high-throughput screens or automatic expansion of pathway diagrams; not curated as such by hand
Identifier: D3ZCW6

Text-mined or predicted regulation:
- Transcription factors without a cited paper, each regulates transcription of Pkdrej: A0A8I5ZMQ8, Hnf4a [PAZAR, DoRothEA confidence D]